N(7)-methylguanine-tRNA biosynthesis in Planomicrobium soli

Class: tRNA modification. Proteins placed by automatic annotation (unreviewed entries).

Member: tRNA (guanine(46)-N(7))-methyltransferase (EC 2.1.1.33). Genes: trmB (B0H99_11249, A0A2P8GAT7)
  guanosine(46) in tRNA + S-adenosyl-L-methionine = N(7)-methylguanosine(46) in tRNA + S-adenosyl-L-homocysteine [RHEA:42708]
